Hexose metabolism in Parafannyhessea umbonata

Class: Carbohydrate metabolism. Proteins placed by automatic annotation (unreviewed entries).

Member: aldose 1-epimerase (EC 5.1.3.3). Genes: SAMN04487824_10347 (A0A1G6IUC9)
  alpha-D-glucose = beta-D-glucose [RHEA:10264]
